Protein biosynthesis > ribosome biogenesis > large ribosomal subunit (LSU) > LSU processome > pre-60S ribosomal subunit nuclear assembly
Musa acuminata, MapMan bin assignment (PLAZA 5.0)

Identifier: 17.1.2.2.1
Parent bin: Protein biosynthesis > ribosome biogenesis > large ribosomal subunit (LSU) > LSU processome
Child terms with annotated genes: Protein biosynthesis > ribosome biogenesis > large ribosomal subunit (LSU) > LSU processome > pre-60S ribosomal subunit nuclear assembly > assembly factor (SSF1) (1); Protein biosynthesis > ribosome biogenesis > large ribosomal subunit (LSU) > LSU processome > pre-60S ribosomal subunit nuclear assembly > PES-BOP1-WDR12 (PeBoW) complex (3); Protein biosynthesis > ribosome biogenesis > large ribosomal subunit (LSU) > LSU processome > pre-60S ribosomal subunit nuclear assembly > ARPF2-ARRS1 assembly complex (5); Protein biosynthesis > ribosome biogenesis > large ribosomal subunit (LSU) > LSU processome > pre-60S ribosomal subunit nuclear assembly > assembly factor (NLE) (1); Protein biosynthesis > ribosome biogenesis > large ribosomal subunit (LSU) > LSU processome > pre-60S ribosomal subunit nuclear assembly > assembly factor (RID3) (4); Protein biosynthesis > ribosome biogenesis > large ribosomal subunit (LSU) > LSU processome > pre-60S ribosomal subunit nuclear assembly > regulatory GTPase (NOG1) (2); Protein biosynthesis > ribosome biogenesis > large ribosomal subunit (LSU) > LSU processome > pre-60S ribosomal subunit nuclear assembly > regulatory GTPase (NUG2) (1); Protein biosynthesis > ribosome biogenesis > large ribosomal subunit (LSU) > LSU processome > pre-60S ribosomal subunit nuclear assembly > assembly factor (NOP4) (2); Protein biosynthesis > ribosome biogenesis > large ribosomal subunit (LSU) > LSU processome > pre-60S ribosomal subunit nuclear assembly > assembly factor (NSA1) (3); Protein biosynthesis > ribosome biogenesis > large ribosomal subunit (LSU) > LSU processome > pre-60S ribosomal subunit nuclear assembly > assembly factor (RPF1) (2); Protein biosynthesis > ribosome biogenesis > large ribosomal subunit (LSU) > LSU processome > pre-60S ribosomal subunit nuclear assembly > assembly factor (EBP2) (1); Protein biosynthesis > ribosome biogenesis > large ribosomal subunit (LSU) > LSU processome > pre-60S ribosomal subunit nuclear assembly > assembly factor (NOP16) (1); Protein biosynthesis > ribosome biogenesis > large ribosomal subunit (LSU) > LSU processome > pre-60S ribosomal subunit nuclear assembly > assembly factor (NOP15) (2); Protein biosynthesis > ribosome biogenesis > large ribosomal subunit (LSU) > LSU processome > pre-60S ribosomal subunit nuclear assembly > assembly factor (SMO4) (2); Protein biosynthesis > ribosome biogenesis > large ribosomal subunit (LSU) > LSU processome > pre-60S ribosomal subunit nuclear assembly > regulatory GTPase (NUG1/NSN1) (1)

Protein biosynthesis > ribosome biogenesis > large ribosomal subunit (LSU) > LSU processome > pre-60S ribosomal subunit nuclear assembly > assembly factor (SSF1) (1):
Ma01_g17720

Protein biosynthesis > ribosome biogenesis > large ribosomal subunit (LSU) > LSU processome > pre-60S ribosomal subunit nuclear assembly > PES-BOP1-WDR12 (PeBoW) complex (3):
Ma06_g32820 Ma03_g31560 Ma08_g31740

Protein biosynthesis > ribosome biogenesis > large ribosomal subunit (LSU) > LSU processome > pre-60S ribosomal subunit nuclear assembly > ARPF2-ARRS1 assembly complex (5):
Ma05_g22620, Ma07_g09830, Ma07_g09890, Ma09_g29190, Ma11_g19930

Protein biosynthesis > ribosome biogenesis > large ribosomal subunit (LSU) > LSU processome > pre-60S ribosomal subunit nuclear assembly > assembly factor (NLE) (1):
Ma03_g30280

Protein biosynthesis > ribosome biogenesis > large ribosomal subunit (LSU) > LSU processome > pre-60S ribosomal subunit nuclear assembly > assembly factor (RID3) (4):
Ma03_g17980 Ma07_g29130 Ma00_g04180 Ma03_g04150

Protein biosynthesis > ribosome biogenesis > large ribosomal subunit (LSU) > LSU processome > pre-60S ribosomal subunit nuclear assembly > regulatory GTPase (NOG1) (2):
Ma01_g17000, Ma07_g17880

Protein biosynthesis > ribosome biogenesis > large ribosomal subunit (LSU) > LSU processome > pre-60S ribosomal subunit nuclear assembly > regulatory GTPase (NUG2) (1):
Ma06_g29650

Protein biosynthesis > ribosome biogenesis > large ribosomal subunit (LSU) > LSU processome > pre-60S ribosomal subunit nuclear assembly > assembly factor (NOP4) (2):
Ma01_g10020, Ma01_g10080

Protein biosynthesis > ribosome biogenesis > large ribosomal subunit (LSU) > LSU processome > pre-60S ribosomal subunit nuclear assembly > assembly factor (NSA1) (3):
Ma06_g13870, Ma06_g00010, Ma06_g00050

Protein biosynthesis > ribosome biogenesis > large ribosomal subunit (LSU) > LSU processome > pre-60S ribosomal subunit nuclear assembly > assembly factor (RPF1) (2):
Ma08_g13500, Ma08_g30140

Protein biosynthesis > ribosome biogenesis > large ribosomal subunit (LSU) > LSU processome > pre-60S ribosomal subunit nuclear assembly > assembly factor (EBP2) (1):
Ma05_g11710

Protein biosynthesis > ribosome biogenesis > large ribosomal subunit (LSU) > LSU processome > pre-60S ribosomal subunit nuclear assembly > assembly factor (NOP16) (1):
Ma03_g07990

Protein biosynthesis > ribosome biogenesis > large ribosomal subunit (LSU) > LSU processome > pre-60S ribosomal subunit nuclear assembly > assembly factor (NOP15) (2):
Ma03_g19160, Ma06_g24530

Protein biosynthesis > ribosome biogenesis > large ribosomal subunit (LSU) > LSU processome > pre-60S ribosomal subunit nuclear assembly > assembly factor (SMO4) (2):
Ma03_g25030, Ma11_g23920

Protein biosynthesis > ribosome biogenesis > large ribosomal subunit (LSU) > LSU processome > pre-60S ribosomal subunit nuclear assembly > regulatory GTPase (NUG1/NSN1) (1):
Ma04_g31540
